Ubiquinone biosynthesis in Babesia microti strain RI

Class: Cofactor biosynthesis. Proteins placed by automatic annotation (unreviewed entries).

Member: 2-methoxy-6-polyprenyl-1,4-benzoquinol methylase (EC 2.1.1.201). Genes: BmR1_04g06695 (A0A1N6LXT4)
  a 2-methoxy-6-(all-trans-polyprenyl)benzene-1,4-diol + S-adenosyl-L-methionine = a 5-methoxy-2-methyl-3-(all-trans-polyprenyl)benzene-1,4-diol + S-adenosyl-L-homocysteine + H(+) [RHEA:28286]
Member: 4-hydroxybenzoate polyprenyltransferase (EC 2.5.1.39). Genes: BmR1_04g09587 (I7IHM8)
  an all-trans-polyprenyl diphosphate + 4-hydroxybenzoate = a 4-hydroxy-3-(all-trans-polyprenyl)benzoate + diphosphate [RHEA:44504]
Member: 4-hydroxy-3-methoxy-5-polyprenylbenzoate decarboxylase (EC 4.1.1.130). Genes: BMR1_01G02815 (A0A1N6LX10)
  a 4-hydroxy-3-methoxy-5-(all-trans-polyprenyl)benzoate + H(+) = a 2-methoxy-6-(all-trans-polyprenyl)phenol + CO2 [RHEA:81179]
